L-arabinose degradation via L-ribulose in Motilibacter rhizosphaerae

Class: Carbohydrate degradation. Proteins placed by automatic annotation (unreviewed entries).

Sub-pathway: D-xylulose 5-phosphate from L-arabinose (bacterial route)
Step 1 of 3: L-arabinose isomerase (EC 5.3.1.4). Genes: araA (EV189_0783, A0A4Q7NW87)
  beta-L-arabinopyranose = L-ribulose [RHEA:14821]
Step 2 of 3: ribulokinase (EC 2.7.1.16). Genes: araB (EV189_0781, A0A4V2F545)
  L-ribulose + ATP = L-ribulose 5-phosphate + ADP + H(+) [RHEA:22072]
  D-ribulose + ATP = D-ribulose 5-phosphate + ADP + H(+) [RHEA:17601]
